MapMan bin: Cell cycle organisation > germline development
Species: Sequoiadendron giganteum
Database: MapMan bin assignment (PLAZA 5.0)
Identifier: 13.7
Parent bin: Cell cycle organisation
Child terms with annotated genes: Cell cycle organisation > germline development > male germ cell division (8); Cell cycle organisation > germline development > central cell fertilization (1); Cell cycle organisation > germline development > embryogenesis (4)

Cell cycle organisation > germline development > male germ cell division (8):
SEGI_02862, SEGI_06993, SEGI_09770, SEGI_19639, SEGI_25699, SEGI_27437, SEGI_36820, SEGI_38151

Cell cycle organisation > germline development > central cell fertilization (1):
SEGI_26267

Cell cycle organisation > germline development > embryogenesis (4):
SEGI_09281, SEGI_20345, SEGI_28205, SEGI_35253
